Organism: Chlamydomonas reinhardtii
Source: MapMan bin assignment (MapMan 3, JGI v5.5)

Genes assigned to this bin (28):
- CHLRE_14g618860v5 (uncharacterized protein)
- CHLRE_06g304000v5 (uncharacterized protein)
- CHLRE_03g211969v5 (uncharacterized protein)
- CHLRE_06g270850v5 (uncharacterized protein)
- CHLRE_09g393654v5 (uncharacterized protein)
- CHLRE_06g287950v5 (uncharacterized protein)
- CHLRE_13g603400v5 (uncharacterized protein)
- CHLRE_03g199350v5 (uncharacterized protein)
- CHLRE_16g687301v5 (uncharacterized protein)
- CHLRE_02g087551v5 (uncharacterized protein)
- CHLRE_16g647602v5 (uncharacterized protein)
- CHLRE_01g048850v5 (uncharacterized protein)
- CHLRE_11g479300v5 (uncharacterized protein)
- CHLRE_03g183350v5 (uncharacterized protein)
- CHLRE_14g619613v5 (uncharacterized protein)
- CHLRE_10g464133v5 (uncharacterized protein)
- CHLRE_03g211857v5 (uncharacterized protein)
- CHLRE_03g212417v5 (uncharacterized protein)
- CHLRE_05g230803v5 (uncharacterized protein)
- CHLRE_17g709800v5 (uncharacterized protein)
- CHLRE_12g494200v5 (uncharacterized protein)
- CHLRE_05g230800v5 (uncharacterized protein)
- CHLRE_01g046237v5 (uncharacterized protein)
- CHLRE_02g118250v5 (uncharacterized protein)
- CHLRE_10g455750v5 (uncharacterized protein)
- CHLRE_07g325700v5 (uncharacterized protein)
- CHLRE_14g614400v5 (uncharacterized protein)
- CHLRE_05g236950v5 (uncharacterized protein)

MapMan bin: RNA > regulation of transcription > chromatin remodeling factors
Identifier: 27.3.44
Parent bin: RNA > regulation of transcription
